# Pcdhga4
Organism: Rattus norvegicus

Ligands in cell-cell communication lists:
Pcdhga4: listed by ConnectomeDB2025; inferred from the human pair; PMID 25171406